Molybdopterin biosynthesis in Salinirubellus salinus ZS-35-S2

Genome GCF_025231485.1 (Euryarchaeota); 9 of 12 orthologous groups present.

- ModC, ABC-type molybdate transport system, ATPase component (COG4148): N0B31_RS10825 (WP_260643881.1, 226 aa)
- MoaA, GTP 3',8-cyclase MoaA (COG2896; EC 4.1.99.22): N0B31_RS06200 (WP_260594984.1, 331 aa)
  GTP + AH2 + S-adenosyl-L-methionine = (8S)-3',8-cyclo-7,8-dihydroguanosine 5'-triphosphate + 5'-deoxyadenosine + L-methionine + A + H(+)
- MoaC, Molybdenum cofactor biosynthesis enzyme MoaC (COG0315; EC 4.6.1.17): N0B31_RS06900 (WP_260595131.1, 167 aa)
  (8S)-3',8-cyclo-7,8-dihydroguanosine 5'-triphosphate = cyclic pyranopterin phosphate + diphosphate
- MoaE, Molybdopterin synthase catalytic subunit MoaE (COG0314; EC 2.8.1.12): N0B31_RS10870 (WP_260643890.1, 260 aa)
  2 [molybdopterin-synthase sulfur-carrier protein]-C-terminal-Gly-aminoethanethioate + cyclic pyranopterin phosphate + H2O = molybdopterin + 2 [molybdopterin-synthase sulfur-carrier protein]-C-terminal Gly-Gly + 2 H(+)
- MoaD, Molybdopterin synthase sulfur carrier subunit MoaD (COG1977; EC 2.8.1.12): N0B31_RS04685 (WP_260594684.1, 101 aa), N0B31_RS22550 (WP_303655775.1, 209 aa)
  2 [molybdopterin-synthase sulfur-carrier protein]-C-terminal-Gly-aminoethanethioate + cyclic pyranopterin phosphate + H2O = molybdopterin + 2 [molybdopterin-synthase sulfur-carrier protein]-C-terminal Gly-Gly + 2 H(+)
- MobA, Molybdopterin-guanine dinucleotide biosynthesis protein A (COG0746; EC 2.7.7.77): N0B31_RS05620 (WP_260594874.1, 210 aa)
  Mo-molybdopterin + GTP + H(+) = Mo-molybdopterin guanine dinucleotide + diphosphate
- ThiF, Molybdopterin biosynthesis adenylyltransferase (COG0476; EC 2.7.7.80): N0B31_RS16930 (WP_260592800.1, 272 aa), N0B31_RS21755 (WP_260644158.1, 587 aa)
  [molybdopterin-synthase sulfur-carrier protein]-C-terminal Gly-Gly + ATP + H(+) = [molybdopterin-synthase sulfur-carrier protein]-C-terminal Gly-Gly-AMP + diphosphate
- MoeA, Molybdopterin Mo-transferase (COG0303; EC 2.10.1.1): N0B31_RS04920 (WP_260594727.1, 404 aa), N0B31_RS04925 (WP_260594728.1, 630 aa)
  adenylyl-molybdopterin + molybdate = Mo-molybdopterin + AMP + H(+)
- MoaB, Molybdopterin adenylyltransferase MoaB/MogA (COG0521; EC 2.7.7.75): N0B31_RS04185 (WP_260594587.1, 198 aa), N0B31_RS16755 (WP_260644006.1, 161 aa)
  molybdopterin + ATP + H(+) = adenylyl-molybdopterin + diphosphate
Not found in this genome: ModA (COG0725), ModB (COG4149), MobB (COG1763)
